Purine nucleoside salvage in Conyzicola lurida

Class: Purine metabolism. Proteins placed by automatic annotation (unreviewed entries).

Member: purine-nucleoside phosphorylase (EC 2.4.2.1). Genes: HD599_002581 (A0A841APM5)
  a purine 2'-deoxy-D-ribonucleoside + phosphate = a purine nucleobase + 2-deoxy-alpha-D-ribose 1-phosphate [RHEA:36431]
